Pag.A05G001233.5.v3.1
Organism: Populus alba x Populus glandulosa

Ligands in cell-cell communication lists:
- Pag.A08G001261.2.v3.1: listed by PlantPhoneDB; from orthologs